Oryza sativa japonica Nipponbare: enzymatic reactions outside pathways, EC 5.99

Source: RiceCyc

Reactions:
- DNA topoisomerase (ATP-hydrolysing) (EC 5.99.1.3; 5.99.1.3-RXN)
   enzyme: nodulin, putative, encoded by LOC_Os10g34150.1 (LOC_OS10G34150.1)
   enzyme: acyltransferase, encoded by LOC_Os10g34360.1 (LOC_OS10G34360.1)
   enzyme: auxilin-like protein, putative, expressed, encoded by LOC_Os01g25320.1 (LOC_OS01G25320.1), LOC_Os11g43950.1 (LOC_OS11G43950.1)
   enzyme: U-box domain containing protein, expressed, encoded by LOC_Os10g40120.1 (LOC_OS10G40120.1)
   enzyme: expressed protein, encoded by LOC_Os10g41420.1 (LOC_OS10G41420.1), LOC_Os09g03210.1 (LOC_OS09G03210.1), LOC_Os06g50130.1 (LOC_OS06G50130.1), LOC_Os06g51240.1 (LOC_OS06G51240.1), LOC_Os04g55500.1 (LOC_OS04G55500.1), LOC_Os02g01450.1 (LOC_OS02G01450.1)
   enzyme: retrotransposon protein, putative, Ty3-gypsy subclass, encoded by LOC_Os09g08224.1 (LOC_OS09G08224.1), LOC_Os08g05210.1 (LOC_OS08G05210.1), LOC_Os06g33290.1 (LOC_OS06G33290.1)
   enzyme: DNA topoisomerase 1, putative, expressed, encoded by LOC_Os08g05840.1 (LOC_OS08G05840.1)
   enzyme: meiotic recombination protein SPO11, putative, expressed, encoded by LOC_Os08g06050.1 (LOC_OS08G06050.1), LOC_Os03g54091.1 (LOC_OS03G54091.1)
   enzyme: N-acetyltransferase, encoded by LOC_Os08g16010.1 (LOC_OS08G16010.1)
   enzyme: carbohydrate transporter/ sugar porter/ transporter, putative, expressed, encoded by LOC_Os08g31700.1 (LOC_OS08G31700.1)
   enzyme: retrotransposon protein, putative, unclassified, encoded by LOC_Os08g33870.1 (LOC_OS08G33870.1), LOC_Os08g36940.1 (LOC_OS08G36940.1), LOC_Os06g05030.1 (LOC_OS06G05030.1), LOC_Os06g42200.1 (LOC_OS06G42200.1), LOC_Os06g49960.1 (LOC_OS06G49960.1), LOC_Os05g24470.1 (LOC_OS05G24470.1), LOC_Os05g33990.1 (LOC_OS05G33990.1), LOC_Os04g02700.1 (LOC_OS04G02700.1), LOC_Os04g12770.1 (LOC_OS04G12770.1), LOC_Os04g44970.1 (LOC_OS04G44970.1), LOC_Os01g54650.1 (LOC_OS01G54650.1), LOC_Os04g59280.1 (LOC_OS04G59280.1), LOC_Os03g02360.1 (LOC_OS03G02360.1), LOC_Os03g61400.1 (LOC_OS03G61400.1), LOC_Os02g20260.1 (LOC_OS02G20260.1), LOC_Os02g47380.1 (LOC_OS02G47380.1), LOC_Os02g51530.1 (LOC_OS02G51530.1), LOC_Os02g53630.1 (LOC_OS02G53630.1), LOC_Os01g74220.1 (LOC_OS01G74220.1), LOC_Os12g03000.1 (LOC_OS12G03000.1), LOC_Os12g16030.1 (LOC_OS12G16030.1), LOC_Os12g20020.1 (LOC_OS12G20020.1), LOC_Os12g23110.1 (LOC_OS12G23110.1), LOC_Os12g28400.1 (LOC_OS12G28400.1), LOC_Os11g09250.1 (LOC_OS11G09250.1), LOC_Os01g74690.1 (LOC_OS01G74690.1)
   enzyme: kinase, encoded by LOC_Os08g34240.1 (LOC_OS08G34240.1)
   enzyme: pyruvate dehydrogenase (acetyl-transferring), encoded by LOC_Os08g42410.1 (LOC_OS08G42410.1)
   enzyme: VAN3, putative, expressed, encoded by LOC_Os08g42530.1 (LOC_OS08G42530.1)
   enzyme: specification of floral organ identity, encoded by LOC_Os07g41370.1 (LOC_OS07G41370.1)
   enzyme: regulator of telomere elongation helicase 1, putative, expressed, encoded by LOC_Os01g40980.1 (LOC_OS01G40980.1)
   enzyme: transposon protein, putative, unclassified, encoded by LOC_Os07g46890.1 (LOC_OS07G46890.1)
   enzyme: unnamed (annotated "ENTBACSYN-PWY"), encoded by LOC_Os07g49120.1 (LOC_OS07G49120.1)
   enzyme: unnamed (annotated "PROTEIN-KINASE-RXN"), encoded by LOC_Os06g09860.1 (LOC_OS06G09860.1)
   enzyme: amino acid transporter, putative, expressed, encoded by LOC_Os06g12350.1 (LOC_OS06G12350.1)
   enzyme: nuclear migration protein nudC, putative, expressed, encoded by LOC_Os06g12530.1 (LOC_OS06G12530.1)
   enzyme: copper-exporting ATPase, encoded by LOC_Os06g45500.1 (LOC_OS06G45500.1), LOC_Os02g07630.1 (LOC_OS02G07630.1)
   enzyme: transcription factor GT-3b, putative, encoded by LOC_Os05g03740.1 (LOC_OS05G03740.1)
   enzyme: ribonuclease P/ ribonuclease, putative, expressed, encoded by LOC_Os05g39530.1 (LOC_OS05G39530.1)
   enzyme: glutamate synthase, chloroplast precursor, putative, expressed, encoded by LOC_Os05g48200.1 (LOC_OS05G48200.1)
   enzyme: retrotransposon protein, putative, unclassified, expressed, encoded by LOC_Os04g09830.1 (LOC_OS04G09830.1), LOC_Os03g21190.1 (LOC_OS03G21190.1)
   enzyme: hexokinase, encoded by LOC_Os01g53930.1 (LOC_OS01G53930.1)
   enzyme: beta-carotene hydroxylase, encoded by LOC_Os04g48880.1 (LOC_OS04G48880.1)
   enzyme: zinc finger, C3HC4 type family protein, expressed, encoded by LOC_Os04g51400.1 (LOC_OS04G51400.1)
   enzyme: xyloglucan endotransglucosylase-hydrolase XTH3, putative, expressed, encoded by LOC_Os04g51510.1 (LOC_OS04G51510.1)
   enzyme: chaperonin CPN60-1, mitochondrial precursor, putative, expressed, encoded by LOC_Os03g04970.1 (LOC_OS03G04970.1)
   enzyme: RHL2, putative, expressed, encoded by LOC_Os03g17610.1 (LOC_OS03G17610.1), LOC_Os12g42760.1 (LOC_OS12G42760.1)
   enzyme: ATP-binding cassette sub-family F member 1, putative, expressed, encoded by LOC_Os03g32630.1 (LOC_OS03G32630.1)
   enzyme: DNA gyrase subunit A, putative, expressed, encoded by LOC_Os03g59750.1 (LOC_OS03G59750.1)
   enzyme: DNA topoisomerase 2, putative, expressed, encoded by LOC_Os02g47150.1 (LOC_OS02G47150.1)
   enzyme: transferase, transferring glycosyl groups, encoded by LOC_Os02g50600.1 (LOC_OS02G50600.1)
   enzyme: DNA topoisomerase 2, putative, encoded by LOC_Os01g13310.1 (LOC_OS01G13310.1)
   enzyme: retrotransposon protein, putative, Ty1-copia subclass, encoded by LOC_Os12g14750.1 (LOC_OS12G14750.1)
   enzyme: DNA gyrase subunit B, putative, expressed, encoded by LOC_Os01g16290.1 (LOC_OS01G16290.1)
   enzyme: PAPA-1-like conserved region family protein, expressed, encoded by LOC_Os12g37430.1 (LOC_OS12G37430.1)
   enzyme: plant-specific domain TIGR01615 family protein, encoded by LOC_Os11g25020.1 (LOC_OS11G25020.1)
   enzyme: ubiquitin carboxyl-terminal hydrolase family protein, expressed, encoded by LOC_Os11g34270.1 (LOC_OS11G34270.1)
- DNA topoisomerase (EC 5.99.1.2; 5.99.1.2-RXN)
   enzyme: DNA topoisomerase 3-beta-1, putative, expressed, encoded by LOC_Os09g32450.1 (LOC_OS09G32450.1)
   enzyme: DNA topoisomerase 1, putative, expressed, encoded by LOC_Os08g05840.1 (LOC_OS08G05840.1)
   enzyme: DNA topoisomerase I family protein, expressed, encoded by LOC_Os06g16980.1 (LOC_OS06G16980.1)
   enzyme: DNA topoisomerase 3-alpha, putative, expressed, encoded by LOC_Os03g06900.1 (LOC_OS03G06900.1)
   enzyme: ankyrin-like protein, putative, expressed, encoded by LOC_Os02g29140.1 (LOC_OS02G29140.1)
   enzyme: nodulin-like protein, putative, expressed, encoded by LOC_Os12g18960.1 (LOC_OS12G18960.1)
   enzyme: kinesin like protein, putative, expressed, encoded by LOC_Os12g39980.1 (LOC_OS12G39980.1)
